# Klebsiella ornithinolytica isolate SECR20-0334

Carbohydrate-active enzymes of this genome, by CAZy family (locus or protein name [GenBank protein]).
Taxonomy ID: 54291
Lineage: cellular organisms; Bacteria; Pseudomonadati; Pseudomonadota; Gammaproteobacteria; Enterobacterales; Enterobacteriaceae; Klebsiella
Glycoside Hydrolases (GH) in 71 proteins; GlycosylTransferases (GT) in 46 proteins; Polysaccharide Lyases (PL) in 3 proteins; Carbohydrate Esterases (CE) in 4 proteins; Carbohydrate-Binding Modules (CBM) in 11 proteins

GH1
  ACEPRU_20055 [XFE44367.1]
  ACEPRU_09080 [XFE47317.1]
  ACEPRU_21740 [XFE44675.1]
  ACEPRU_07730 [XFE47066.1]
  ACEPRU_06565 [XFE46867.1]
  ACEPRU_13280 [XFE48081.1]
  ACEPRU_05210 [XFE46629.1]
GH2
  ACEPRU_14180 [XFE48245.1]
GH3
  ACEPRU_17155 [XFE43833.1]
  ACEPRU_18405 (NagZ) [XFE44064.1]
  ACEPRU_09120 (BglX) [XFE47325.1]
GH4
  ACEPRU_26510 [XFE45542.1]
  ACEPRU_17325 [XFE43864.1]
  ACEPRU_01565 [XFE45955.1]
  ACEPRU_25780 [XFE45409.1]
  ACEPRU_01200 [XFE45894.1]
GH8
  ACEPRU_02240 [XFE46078.1]
  ACEPRU_02280 (BcsZ) [XFE46084.1]
GH13
  ACEPRU_10165 (AmyA) [XFE47510.1]
  ACEPRU_25770 (TreC) [XFE45407.1]
  ACEPRU_02015 [XFE46039.1]
GH18
  ACEPRU_17495 [XFE43898.1]
GH19
  ACEPRU_17995 [XFE43986.1]
GH20
  ACEPRU_25745 [XFE45403.1]
GH23
  ACEPRU_24475 (SltY) [XFE45174.1]
  ACEPRU_04860 (MltC) [XFE48393.1]
  ACEPRU_11115 (EmtA) [XFE47685.1]
  ACEPRU_16760 [XFE43760.1]
  ACEPRU_26795 [XFE45597.1]
  ACEPRU_07425 (MltF) [XFE48433.1]
GH23+CBM50+CBM50
  ACEPRU_23320 (MltD) [XFE44965.1]
GH24
  ACEPRU_16840 [XFE48529.1]
  ACEPRU_12855 [XFE48004.1]
  ACEPRU_13940 [XFE48201.1]
GH27
  ACEPRU_14140 [XFE48237.1]
GH31
  ACEPRU_20025 [XFE44361.1]
GH32
  ACEPRU_21725 [XFE44672.1]
  ACEPRU_05735 [XFE46719.1]
GH36
  ACEPRU_27970 [XFE45795.1]
GH37
  ACEPRU_02340 [XFE46096.1]
  ACEPRU_11160 [XFE47694.1]
GH39
  ACEPRU_09485 [XFE47393.1]
GH42
  ACEPRU_22280 [XFE44772.1]
  ACEPRU_25945 [XFE45441.1]
GH43
  ACEPRU_23875 [XFE45061.1]
GH43+CBM91
  ACEPRU_25565 [XFE45369.1]
  ACEPRU_25280 [XFE45316.1]
GH53
  ACEPRU_22285 [XFE44773.1]
GH77
  ACEPRU_02840 (MalQ) [XFE46191.1]
GH78
  ACEPRU_15495 [XFE43526.1]
GH88
  ACEPRU_04720 [XFE46540.1]
GH102
  ACEPRU_05955 (MltA) [XFE46753.1]
GH103
  ACEPRU_06645 (MltB) [XFE46883.1]
GH105
  ACEPRU_10620 [XFE47593.1]
GH108
  ACEPRU_10370 [XFE47546.1]
GH127
  ACEPRU_01925 [XFE46022.1]
GH154
  ACEPRU_04710 [XFE46538.1]
GH186
  ACEPRU_18615 (MdoG) [XFE44104.1]
  ACEPRU_15855 [XFE43591.1]
GHnc
  ACEPRU_14415 [XFE48290.1]
  ACEPRU_28975 [XFE48706.1]
  ACEPRU_16665 [XFE43742.1]
  ACEPRU_01010 [XFE43374.1]
  ACEPRU_00790 [XFE43296.1]
  ACEPRU_02020 [XFE46040.1]
GT2
  ACEPRU_01745 [XFE45987.1]
  ACEPRU_09620 [XFE47415.1]
  ACEPRU_09515 [XFE47399.1]
  ACEPRU_02555 [XFE46137.1]
  ACEPRU_23065 [XFE44921.1]
  ACEPRU_18610 (MdoH) [XFE44103.1]
  ACEPRU_01735 [XFE45985.1]
  ACEPRU_02220 (BcsA) [XFE46075.1]
  ACEPRU_02480 (ArnC) [XFE46122.1]
  ACEPRU_01810 [XFE46000.1]
  ACEPRU_09610 [XFE47413.1]
GT4
  ACEPRU_01755 [XFE45989.1]
  ACEPRU_09615 [XFE47414.1]
  ACEPRU_01750 [XFE45988.1]
  ACEPRU_09480 [XFE47392.1]
  ACEPRU_09505 [XFE47397.1]
  ACEPRU_09490 [XFE47394.1]
GT4+GT2
  ACEPRU_05370 [XFE46658.1]
GT5
  ACEPRU_02800 (GlgA) [XFE46183.1]
GT9
  ACEPRU_01770 [XFE45992.1]
  ACEPRU_17560 [XFE48533.1]
  ACEPRU_01790 (RfaF) [XFE45996.1]
  ACEPRU_01760 (RfaQ) [XFE45990.1]
  ACEPRU_01785 (RfaC) [XFE45995.1]
GT19
  ACEPRU_23470 (LpxB) [XFE44987.1]
GT20
  ACEPRU_10605 (OtsA) [XFE47590.1]
GT26
  ACEPRU_27535 (WecG) [XFE45721.1]
GT28
  ACEPRU_23975 (MurG) [XFE45081.1]
GT30
  ACEPRU_01740 (WaaA) [XFE45986.1]
GT35
  ACEPRU_02835 (MalP) [XFE46190.1]
  ACEPRU_02805 (GlgP) [XFE46184.1]
GT51
  ACEPRU_02935 (MrcA) [XFE46210.1]
  ACEPRU_03680 (MtgA) [XFE46349.1]
  ACEPRU_23625 (MrcB) [XFE45016.1]
  ACEPRU_07605 (PbpC) [XFE47042.1]
GT56
  ACEPRU_27545 [XFE45723.1]
GT73
  ACEPRU_01780 [XFE45994.1]
GT83
  ACEPRU_02495 (ArnT) [XFE46125.1]
GT84+GH189+GH94
  ACEPRU_15935 [XFE43605.1]
GT111+GT8
  ACEPRU_09600 [XFE47411.1]
GT119
  ACEPRU_20925 (MrdB) [XFE44522.1]
  ACEPRU_23980 (FtsW) [XFE45082.1]
GT120
  ACEPRU_27540 (WzyE) [XFE45722.1]
GT121
  ACEPRU_01775 [XFE45993.1]
PL9
  ACEPRU_28320 [XFE45857.1]
PL22
  ACEPRU_05710 [XFE46714.1]
  ACEPRU_05745 [XFE46720.1]
CE4
  ACEPRU_19125 (PuuE) [XFE44194.1]
CE8
  ACEPRU_20335 [XFE44423.1]
CE9
  ACEPRU_20740 (NagA) [XFE44494.1]
CE11
  ACEPRU_23945 (LpxC) [XFE45075.1]
CBM34+GH13
  ACEPRU_22715 (MalZ) [XFE44856.1]
CBM41+CBM48+GH13
  ACEPRU_23640 (PulA) [XFE45019.1]
CBM48+GH13
  ACEPRU_02790 (GlgX) [XFE46181.1]
  ACEPRU_02785 (GlgB) [XFE46180.1]
CBM50
  ACEPRU_06275 (NlpD) [XFE46814.1]
  ACEPRU_10710 (MepM) [XFE47611.1]
  ACEPRU_05280 (ActS) [XFE46641.1]